Organism: [Anoxybacillus] calidus. Proteins placed by automatic annotation (unreviewed entries).

Sub-pathway: dimethylallyl diphosphate from (2E)-4-hydroxy-3-methylbutenyl diphosphate
Step 1 of 1: 4-hydroxy-3-methylbut-2-enyl diphosphate reductase (EC 1.17.7.4). Genes: ispH (HNQ85_000122, A0A7V9YWQ5)
  dimethylallyl diphosphate + 2 oxidized [2Fe-2S]-[ferredoxin] + H2O = (2E)-4-hydroxy-3-methylbut-2-enyl diphosphate + 2 reduced [2Fe-2S]-[ferredoxin] + 2 H(+) [RHEA:24825]
  isopentenyl diphosphate + 2 oxidized [2Fe-2S]-[ferredoxin] + H2O = (2E)-4-hydroxy-3-methylbut-2-enyl diphosphate + 2 reduced [2Fe-2S]-[ferredoxin] + 2 H(+) [RHEA:24488]

Pathway: dimethylallyl diphosphate biosynthesis (isoprenoid biosynthesis) in [Anoxybacillus] calidus.
